Organism: Avicennia marina
Source: MapMan bin assignment (PLAZA 5.0)

Genes assigned to this bin (12):
MSTRG.22322, MSTRG.9758, MSTRG.1228, MSTRG.12861, MSTRG.25217, MSTRG.16851, MSTRG.6689, MSTRG.3825, MSTRG.2511, MSTRG.16836, MSTRG.24578, MSTRG.14984

MapMan bin: RNA biosynthesis > transcriptional regulation > C2C2 transcription factor superfamily > transcription factor (BBX-DBB)
Identifier: 15.5.1.1
Parent bin: RNA biosynthesis > transcriptional regulation > C2C2 transcription factor superfamily
